Signaling by Hedgehog

Organism: Dictyostelium discoideum
Source: Reactome R-DDI-5358351

Inferred computationally, by protein orthology, from the curated human pathway; names of forms and residue numbers follow that pathway's proteins.

References, PMID: 21801010, 23719536, 15549094, 19081070

Parent pathway: Signaling Pathways
Sub-pathways:
- Hedgehog 'off' state
- Hedgehog 'on' state
- Hedgehog ligand biogenesis

Genes (sub-pathways included) (52): DDB_G0275851, DDB_G0279425, DDB_G0284969, DDB_G0287847, acaA, adrm1-1, cdcD, culC, derl1, kif8, pkaC, pkaD, pkaR, pkgD, psmA1, psmA2, psmA3, psmA4, psmA5, psmA6, psmA7, psmB2, psmB3, psmB4-1, psmB5, psmB6, psmB7, psmC1, psmC2, psmC3, psmC4, psmC5, psmC6, psmD1, psmD11, psmD12, psmD13, psmD14, psmD2, psmD3, psmD6, psmD7, psmD8-1, rbx1, ubqB, ubqD, ubqF, ubqG, ubqH, ubqI, ubqJ, ubqO